Organism: Glycine max
Source: MapMan bin assignment (MapMan store resource 533)

Genes assigned to this bin (1):
- LOC100780683

MapMan bin: RNA processing > RNA modification > tRNA maturation > tRNA pseudouridylation > tRNA pseudouridine synthase (Pus10)
Identifier: 16.2.4.8.5
Parent bin: RNA processing > RNA modification > tRNA maturation > tRNA pseudouridylation
